Organism: Asparagus officinalis
Source: MapMan bin assignment (PLAZA 5.0)

Genes assigned to this bin (1):
- evm.TU.AsparagusV1_04.2631.V1.1

MapMan bin: Photosynthesis > photophosphorylation > photosystem II > LHC-II complex > component LHCb5
Identifier: 1.1.1.1.3
Parent bin: Photosynthesis > photophosphorylation > photosystem II > LHC-II complex
